Organism: Petunia axillaris
Source: MapMan bin assignment (PLAZA 5.0)

Acyl CoA oxidase (4):
Peaxi162Scf00009g00163 Peaxi162Scf00014g00222 Peaxi162Scf00241g01211 Peaxi162Scf00422g00413

Multifunctional enzyme (8):
Peaxi162Scf00034g00027, Peaxi162Scf00034g00110, Peaxi162Scf00034g00115, Peaxi162Scf00231g00330, Peaxi162Scf00399g00519, Peaxi162Scf00646g00322, Peaxi162Scf00657g00112, Peaxi162Scf01363g00003

3-ketoacyl-CoA thiolase (2):
Peaxi162Scf00047g01234, Peaxi162Scf00052g00819

MapMan bin: Lipid metabolism > lipid degradation > fatty acid degradation > core beta-oxidation
Identifier: 5.7.3.2
Parent bin: Lipid metabolism > lipid degradation > fatty acid degradation
Child terms with annotated genes: Lipid metabolism > lipid degradation > fatty acid degradation > core beta-oxidation > acyl CoA oxidase (ACX) (4); Lipid metabolism > lipid degradation > fatty acid degradation > core beta-oxidation > multifunctional enzyme (MFP) (8); Lipid metabolism > lipid degradation > fatty acid degradation > core beta-oxidation > 3-ketoacyl-CoA thiolase (KAT) (2)
